L-histidine biosynthesis in Leuconostoc carnosum JB16

Class: Amino-acid biosynthesis. Proteins placed by automatic annotation (unreviewed entries).

Sub-pathway: L-histidine from 5-phospho-alpha-D-ribose 1-diphosphate
Step 1 of 9: ATP phosphoribosyltransferase (EC 2.4.2.17). Genes: hisZ (C270_02260, K0D980)
  1-(5-phospho-beta-D-ribosyl)-ATP + diphosphate = 5-phospho-alpha-D-ribose 1-diphosphate + ATP [RHEA:18473]
Step 2 of 9: phosphoribosyl-ATP diphosphatase (EC 3.6.1.31). Genes: hisE (C270_02295, K0DCW1)
  1-(5-phospho-beta-D-ribosyl)-ATP + H2O = 1-(5-phospho-beta-D-ribosyl)-5'-AMP + diphosphate + H(+) [RHEA:22828]
Step 3 of 9: phosphoribosyl-AMP cyclohydrolase (EC 3.5.4.19); phosphoribosyl-ATP diphosphatase (EC 3.6.1.31). Genes: C270_02290 (K0DBN7)
  1-(5-phospho-beta-D-ribosyl)-5'-AMP + H2O = 1-(5-phospho-beta-D-ribosyl)-5-[(5-phospho-beta-D-ribosylamino)methylideneamino]imidazole-4-carboxamide [RHEA:20049]
  1-(5-phospho-beta-D-ribosyl)-ATP + H2O = 1-(5-phospho-beta-D-ribosyl)-5'-AMP + diphosphate + H(+) [RHEA:22828]
Step 4 of 9: 1-(5-phosphoribosyl)-5-[(5-phosphoribosylamino)methylideneamino]imidazole-4-carboxamide isomerase (EC 5.3.1.16). Genes: hisA (C270_02280, K0D660)
  1-(5-phospho-beta-D-ribosyl)-5-[(5-phospho-beta-D-ribosylamino)methylideneamino]imidazole-4-carboxamide = 5-[(5-phospho-1-deoxy-D-ribulos-1-ylimino)methylamino]-1-(5-phospho-beta-D-ribosyl)imidazole-4-carboxamide [RHEA:15469]
Step 5 of 9: imidazole glycerol-phosphate synthase (EC 4.3.2.10). Genes: hisF (C270_02285, K0D984)
  5-[(5-phospho-1-deoxy-D-ribulos-1-ylimino)methylamino]-1-(5-phospho-beta-D-ribosyl)imidazole-4-carboxamide + L-glutamine = D-erythro-1-(imidazol-4-yl)glycerol 3-phosphate + 5-amino-1-(5-phospho-beta-D-ribosyl)imidazole-4-carboxamide + L-glutamate + H(+) [RHEA:24793]
Step 5 of 9: imidazole glycerol-phosphate synthase (EC 4.3.2.10); glutaminase (EC 3.5.1.2). Genes: hisH (C270_02275, K0D992)
  5-[(5-phospho-1-deoxy-D-ribulos-1-ylimino)methylamino]-1-(5-phospho-beta-D-ribosyl)imidazole-4-carboxamide + L-glutamine = D-erythro-1-(imidazol-4-yl)glycerol 3-phosphate + 5-amino-1-(5-phospho-beta-D-ribosyl)imidazole-4-carboxamide + L-glutamate + H(+) [RHEA:24793]
  L-glutamine + H2O = L-glutamate + NH4(+) [RHEA:15889]
Step 6 of 9: imidazoleglycerol-phosphate dehydratase (EC 4.2.1.19). Genes: hisB (C270_02270, K0DCV8)
  D-erythro-1-(imidazol-4-yl)glycerol 3-phosphate = 3-(imidazol-4-yl)-2-oxopropyl phosphate + H2O [RHEA:11040]
Step 7 of 9: histidinol-phosphate transaminase (EC 2.6.1.9). Genes: hisC (C270_02300, K0D996)
  L-histidinol phosphate + 2-oxoglutarate = 3-(imidazol-4-yl)-2-oxopropyl phosphate + L-glutamate [RHEA:23744]
Step 8 of 9: histidinol-phosphatase (EC 3.1.3.15). Genes: C270_02255 (K0D658)
  L-histidinol phosphate + H2O = L-histidinol + phosphate [RHEA:14465]
Step 9 of 9: histidinol dehydrogenase (EC 1.1.1.23). Genes: hisD (C270_02265, K0DBN5)
  L-histidinol + 2 NAD(+) + H2O = L-histidine + 2 NADH + 3 H(+) [RHEA:20641]
